L-histidine biosynthesis in Limimaricola pyoseonensis

Class: Amino-acid biosynthesis. Proteins placed by automatic annotation (unreviewed entries).

Sub-pathway: L-histidine from 5-phospho-alpha-D-ribose 1-diphosphate
Step 1 of 9: ATP phosphoribosyltransferase (EC 2.4.2.17). Genes: SAMN04488567_1426 (A0A1G7CCG2)
  1-(5-phospho-beta-D-ribosyl)-ATP + diphosphate = 5-phospho-alpha-D-ribose 1-diphosphate + ATP [RHEA:18473]
Step 2 of 9: phosphoribosyl-ATP diphosphatase (EC 3.6.1.31). Genes: hisE (SAMN04488567_1691, A0A1G7CY52)
  1-(5-phospho-beta-D-ribosyl)-ATP + H2O = 1-(5-phospho-beta-D-ribosyl)-5'-AMP + diphosphate + H(+) [RHEA:22828]
Step 3 of 9: phosphoribosyl-AMP cyclohydrolase (EC 3.5.4.19); phosphoribosyl-ATP diphosphatase (EC 3.6.1.31). Genes: hisI (SAMN04488567_0840, A0A1G7A9N3)
  1-(5-phospho-beta-D-ribosyl)-5'-AMP + H2O = 1-(5-phospho-beta-D-ribosyl)-5-[(5-phospho-beta-D-ribosylamino)methylideneamino]imidazole-4-carboxamide [RHEA:20049]
  1-(5-phospho-beta-D-ribosyl)-ATP + H2O = 1-(5-phospho-beta-D-ribosyl)-5'-AMP + diphosphate + H(+) [RHEA:22828]
Step 4 of 9: 1-(5-phosphoribosyl)-5-[(5-phosphoribosylamino)methylideneamino]imidazole-4-carboxamide isomerase (EC 5.3.1.16). Genes: hisA (SAMN04488567_1694, A0A1G7CY51)
  1-(5-phospho-beta-D-ribosyl)-5-[(5-phospho-beta-D-ribosylamino)methylideneamino]imidazole-4-carboxamide = 5-[(5-phospho-1-deoxy-D-ribulos-1-ylimino)methylamino]-1-(5-phospho-beta-D-ribosyl)imidazole-4-carboxamide [RHEA:15469]
Step 5 of 9: imidazole glycerol-phosphate synthase (EC 4.3.2.10). Genes: hisF (SAMN04488567_1692, A0A1G7CY49)
  5-[(5-phospho-1-deoxy-D-ribulos-1-ylimino)methylamino]-1-(5-phospho-beta-D-ribosyl)imidazole-4-carboxamide + L-glutamine = D-erythro-1-(imidazol-4-yl)glycerol 3-phosphate + 5-amino-1-(5-phospho-beta-D-ribosyl)imidazole-4-carboxamide + L-glutamate + H(+) [RHEA:24793]
Step 5 of 9: imidazole glycerol-phosphate synthase (EC 4.3.2.10); glutaminase (EC 3.5.1.2). Genes: hisH (SAMN04488567_1697, A0A1G7CYL9)
  5-[(5-phospho-1-deoxy-D-ribulos-1-ylimino)methylamino]-1-(5-phospho-beta-D-ribosyl)imidazole-4-carboxamide + L-glutamine = D-erythro-1-(imidazol-4-yl)glycerol 3-phosphate + 5-amino-1-(5-phospho-beta-D-ribosyl)imidazole-4-carboxamide + L-glutamate + H(+) [RHEA:24793]
  L-glutamine + H2O = L-glutamate + NH4(+) [RHEA:15889]
Step 6 of 9: imidazoleglycerol-phosphate dehydratase (EC 4.2.1.19). Genes: hisB (SAMN04488567_1698, A0A1G7CYH7)
  D-erythro-1-(imidazol-4-yl)glycerol 3-phosphate = 3-(imidazol-4-yl)-2-oxopropyl phosphate + H2O [RHEA:11040]
Step 7 of 9: histidinol-phosphate transaminase (EC 2.6.1.9). Genes: hisC (SAMN04488567_1468, A0A1G7CEI3)
  L-histidinol phosphate + 2-oxoglutarate = 3-(imidazol-4-yl)-2-oxopropyl phosphate + L-glutamate [RHEA:23744]
Step 8 of 9: histidinol-phosphatase (EC 3.1.3.15). Genes: SAMN04488567_1939 (A0A1G7DGU7)
  L-histidinol phosphate + H2O = L-histidinol + phosphate [RHEA:14465]
Step 9 of 9: histidinol dehydrogenase (EC 1.1.1.23). Genes: hisD (SAMN04488567_3445, A0A1G7IF85)
  L-histidinol + 2 NAD(+) + H2O = L-histidine + 2 NADH + 3 H(+) [RHEA:20641]
